Two-component system - Acidiphilium cryptum
KEGG pathway acr02020
Organism: Acidiphilium cryptum (Prokaryotes > Bacteria > Alphaproteobacteria > Acidiphilium)
Projected from a reference pathway through KEGG orthologs, so not all of it need apply to this organism.
Class: Environmental Information Processing > Signal transduction

Interactions and regulation (reference wiring, genes placed by orthology):
  Orthophosphate is linked to Acry_1535 [phoR] (relation type not given).
  Acry_1535 [phoR] activates Acry_2951 [phoB] by phosphorylation.
  Potassium cation is linked to Acry_0853 [envZ] (relation type not given).
  Acry_0853 [envZ] activates Acry_0852 [ompR] by phosphorylation.
  Copper is linked to Acry_3107 [cusS] (relation type not given).
  Acry_3107 [cusS] activates Acry_3106 [cusR] by phosphorylation.
  Potassium cation activates Acry_3493 [kdpD]/Acry_0713 [kdpD].
  Acry_3493 [kdpD]/Acry_0713 [kdpD] activates Acry_3494 [kdpE]/Acry_0714 [kdpE] by phosphorylation.
  Acry_3494 [kdpE]/Acry_0714 [kdpE] induces expression of Acry_0708 [kdpA]/Acry_3488 [kdpA], Acry_0709 [kdpB]/Acry_3489 [kdpB] and Acry_3490 [kdpC]/Acry_0710 [kdpC].
  Acry_0914 [glnD] activates Acry_3058 [glnB].
  Acry_3058 [glnB] activates Acry_2033 [glnL].
  Acry_2033 [glnL] activates Acry_2034 [glnG] by phosphorylation.
  Acry_2034 [glnG] induces expression of Acry_3057 [glnA] group (Acry_3057 [glnA], Acry_0538 [glnA], Acry_0546 [glnA], Acry_2393 [glnA]).
  Nitrogen is linked to Acry_2033 [glnL] and Acry_2035 [ntrY] (relation type not given).
  Acry_2035 [ntrY] activates Acry_2036 [ntrX] by phosphorylation.
  Acry_1472 [atoC] induces expression of Acry_2397 [ACAT] group (Acry_2397 [ACAT], Acry_2256 [ACAT], Acry_1257 [ACAT], Acry_1576 [ACAT]).
  Acry_1883 [chvG] activates Acry_1884 [chvI] by phosphorylation.
  The complex of Acry_2708 [cheA] + Acry_0520 [mcp] group (Acry_0520 [mcp], Acry_2387 [mcp], Acry_0599 [mcp], Acry_1288 [mcp], Acry_1697 [mcp], Acry_2705 [mcp], Acry_2590 [mcp], Acry_1588 [mcp], Acry_2990 [mcp]) + Acry_2709 [cheW] activates Acry_2707 [cheY]/Acry_2712 [cheY] and Acry_2711 [cheB]/Acry_3169 [cheBR] by phosphorylation.
  Acry_2711 [cheB]/Acry_3169 [cheBR] inhibits Acry_0520 [mcp] group by demethylation.
  Acry_2710 [cheR]/Acry_3169 [cheBR] activates Acry_0520 [mcp] group by methylation.

Genes:
  Acry_1535: PAS/PAC sensor signal transduction histidine kinase [K07636; EC 2.7.13.3]
  Acry_2951: two component transcriptional regulator, winged helix family [K07657]
  Acry_1915: phosphate ABC transporter substrate-binding protein, PhoT family [K02040]
  Acry_0853: signal transduction histidine kinase [K07638; EC 2.7.13.3]
  Acry_0852: two component transcriptional regulator, winged helix family [K07659]
  Acry_1317: protease Do [K04771; EC 3.4.21.107]
  Acry_1324: 2-alkenal reductase [K04771; EC 3.4.21.107]
  Acry_0135: efflux transporter, RND family, MFP subunit [K07799]
  Acry_0134: acriflavin resistance protein [K07788]
  Acry_0133: acriflavin resistance protein [K07789]
  Acry_3107: heavy metal sensor signal transduction histidine kinase [K07644; EC 2.7.13.3]
  Acry_3106: two component heavy metal response transcriptional regulator, winged helix family [K07665]
  Acry_0108: flagellin domain protein [K02406]
  Acry_1900: MotA/TolQ/ExbB proton channel [K02556]
  Acry_3493: osmosensitive K+ channel signal transduction histidine kinase [K07646; EC 2.7.13.3]
  Acry_0713: osmosensitive K+ channel signal transduction histidine kinase [K07646; EC 2.7.13.3]
  Acry_3494: two component transcriptional regulator, winged helix family [K07667]
  Acry_0714: two component transcriptional regulator, winged helix family [K07667]
  Acry_0708: potassium-transporting ATPase, A subunit [K01546]
  Acry_3488: potassium-transporting ATPase, A subunit [K01546]
  Acry_0709: K+-transporting ATPase, B subunit [K01547; EC 7.2.2.6]
  Acry_3489: K+-transporting ATPase, B subunit [K01547; EC 7.2.2.6]
  Acry_3490: potassium-transporting ATPase, C subunit [K01548]
  Acry_0710: potassium-transporting ATPase, C subunit [K01548]
  Acry_1225: cytochrome oxidase assembly [K02259; EC 1.17.99.9]
  Acry_1224: cytochrome oxidase assembly [K02259; EC 1.17.99.9]
  Acry_0001: chromosomal replication initiator protein DnaA [K02313]
  Acry_1883: integral membrane sensor signal transduction histidine kinase [K14980; EC 2.7.13.3]
  Acry_1884: two component transcriptional regulator, winged helix family [K14981]
  Acry_1689: HpcH/HpaI aldolase [K01644; EC 4.1.3.34]
  Acry_1581: respiratory nitrate reductase alpha subunit apoprotein [K00370; EC 1.7.5.1, 1.7.99.-]
  Acry_1582: respiratory nitrate reductase beta subunit [K00371; EC 1.7.5.1, 1.7.99.-]
  Acry_1584: respiratory nitrate reductase, gamma subunit [K00374; EC 1.7.5.1, 1.7.99.-]
  Acry_1583: respiratory nitrate reductase chaperone NarJ [K00373]
  Acry_2021: Flp/Fap pilin component [K02651]
  Acry_2020: SAF domain protein [K02279]
  Acry_0481: type II and III secretion system protein [K02280]
  Acry_2019: Flp pilus assembly protein ATPase CpaE-like protein [K02282]
  Acry_0820: response regulator receiver protein [K02282]
  Acry_2018: type II secretion system protein E [K02283; EC 7.4.2.8]
  Acry_2017: type II secretion system protein [K12510]
  Acry_2016: type II secretion system protein [K12511]
  Acry_0914: metal dependent phosphohydrolase [K00990; EC 2.7.7.59]
  Acry_3058: nitrogen regulatory protein P-II [K04751]
  Acry_2033: PAS/PAC sensor signal transduction histidine kinase [K07708; EC 2.7.13.3]
  Acry_2034: nitrogen metabolism transcriptional regulator, NtrC, Fis Family [K07712]
  Acry_3057: L-glutamine synthetase [K01915; EC 6.3.1.2]
  Acry_0538: Glutamate--putrescine ligase [K01915; EC 6.3.1.2]
  Acry_0546: glutamate--putrescine ligase [K01915; EC 6.3.1.2]
  Acry_2393: L-glutamine synthetase [K01915; EC 6.3.1.2]
  Acry_2035: multi-sensor signal transduction histidine kinase [K13598; EC 2.7.13.3]
  Acry_2036: two component, sigma54 specific, transcriptional regulator, Fis family [K13599]
  Acry_1472: two component, sigma54 specific, transcriptional regulator, Fis family [K07714]
  Acry_2397: Propanoyl-CoA C-acyltransferase [K00626; EC 2.3.1.9]
  Acry_2256: acetyl-CoA acetyltransferase [K00626; EC 2.3.1.9]
  Acry_1257: 3-ketoacyl-CoA thiolase [K00626; EC 2.3.1.9]
  Acry_1576: acetyl-CoA acetyltransferase [K00626; EC 2.3.1.9]
  Acry_2015: RNA polymerase, sigma 54 subunit, RpoN/SigL [K03092]
  Acry_0338: hydrogenase (NiFe) small subunit HydA [K06282; EC 1.12.99.6]
  Acry_0337: nickel-dependent hydrogenase, large subunit [K06281; EC 1.12.99.6]
  Acry_0336: Ni/Fe-hydrogenase, b-type cytochrome subunit [K03620]
  Acry_2710: MCP methyltransferase, CheR-type [K00575; EC 2.1.1.80]
  Acry_3169: MCP methyltransferase, CheR-type [K13924; EC 2.1.1.80, 3.1.1.61]
  Acry_0520: methyl-accepting chemotaxis sensory transducer [K03406]
  Acry_2387: methyl-accepting chemotaxis sensory transducer [K03406]
  Acry_0599: methyl-accepting chemotaxis sensory transducer [K03406]
  Acry_1288: methyl-accepting chemotaxis sensory transducer [K03406]
  Acry_1697: methyl-accepting chemotaxis sensory transducer [K03406]
  Acry_2705: methyl-accepting chemotaxis sensory transducer [K03406]
  Acry_2590: methyl-accepting chemotaxis sensory transducer [K03406]
  Acry_1588: methyl-accepting chemotaxis sensory transducer [K03406]
  Acry_2990: methyl-accepting chemotaxis sensory transducer [K03406]
  Acry_2709: putative CheW protein [K03408]
  Acry_2708: CheA signal transduction histidine kinase [K03407; EC 2.7.13.3]
  Acry_2707: response regulator receiver protein [K03413]
  Acry_2712: response regulator receiver protein [K03413]
  Acry_2711: response regulator receiver modulated CheB methylesterase [K03412; EC 3.1.1.61, 3.5.1.44]
  Acry_0574: two component transcriptional regulator, winged helix family [K13584]
  Acry_1830: two component transcriptional regulator, winged helix family [K13584]
  Acry_2102: transcriptional regulator, Crp/Fnr family [K10914]
  Acry_2945: Cytochrome b/b6, N-terminal domain protein [K00412]
  Acry_2946: cytochrome c1 [K00413]
  Acry_2099: cytochrome c, class I [K08738]
  Acry_3471: cytochrome c, class I [K08738]
  Acry_2792: cytochrome c, class I [K08738]
  Acry_2040: cytochrome bd quinol oxidase subunit 1 apoprotein [K00425; EC 7.1.1.7]
  Acry_1635: cytochrome bd quinol oxidase subunit 1 apoprotein [K00425; EC 7.1.1.7]
  Acry_1634: cytochrome bd quinol oxidase subunit 2 apoprotein [K00426; EC 7.1.1.7]
  Acry_2039: cytochrome bd quinol oxidase subunit 2 apoprotein [K00426; EC 7.1.1.7]
  Acry_1781: type I secretion outer membrane protein, TolC family [K12340]
  Acry_2963: polysaccharide export protein [K01991]
  Acry_1524: polysaccharide export protein [K01991]
